# Cell wall organisation > pectin > modification and degradation > polygalacturonase activities > polygalacturonase (PGX1)

Organism: Aquilegia oxysepala
Source: MapMan bin assignment (PLAZA 5.0)

Genes assigned to this bin (1):
- Aqoxy3G01106

Identifier: 21.3.5.1.3
Parent bin: Cell wall organisation > pectin > modification and degradation > polygalacturonase activities
